A KEGG organism pathway
Organism: Acinetobacter defluvii (Prokaryotes > Bacteria > other Gammaproteobacteria > Acinetobacter)
The steps and any description are KEGG's general ones. This genome's genes are matched to them by orthology.

Reaction sequence 1
1) 5-(2-Hydroxyethyl)-4-methylthiazole => 4-Methyl-5-(2-phosphooxyethyl)thiazole. ATP + 5-(2-Hydroxyethyl)-4-methylthiazole <=> ADP + 4-Methyl-5-(2-phosphooxyethyl)thiazole (R04448, EC 2.7.1.50). Catalysed by hydroxyethylthiazole kinase: thiM (DJ533_09400).
2) New starting compound: 4-Amino-5-hydroxymethyl-2-methylpyrimidine => 4-Amino-2-methyl-5-(phosphooxymethyl)pyrimidine. ATP + 4-Amino-5-hydroxymethyl-2-methylpyrimidine <=> ADP + 4-Amino-2-methyl-5-(phosphooxymethyl)pyrimidine (R03471, EC 2.7.1.49). Catalysed by hydroxymethylpyrimidine/phosphomethylpyrimidine kinase: DJ533_15060.
3) 4-Amino-2-methyl-5-(phosphooxymethyl)pyrimidine => 4-Amino-5-hydroxymethyl-2-methylpyrimidine diphosphate. ATP + 4-Amino-2-methyl-5-(phosphooxymethyl)pyrimidine <=> ADP + 4-Amino-5-hydroxymethyl-2-methylpyrimidine diphosphate (R04509, EC 2.7.4.7). Catalysed by hydroxymethylpyrimidine/phosphomethylpyrimidine kinase: DJ533_15060.
4) 4-Amino-5-hydroxymethyl-2-methylpyrimidine diphosphate + 4-Methyl-5-(2-phosphooxyethyl)thiazole => Thiamin monophosphate. 4-Amino-5-hydroxymethyl-2-methylpyrimidine diphosphate + 4-Methyl-5-(2-phosphooxyethyl)thiazole <=> Diphosphate + Thiamin monophosphate (R03223, EC 2.5.1.3). Catalysed by thiamine-phosphate pyrophosphorylase: thiE (DJ533_07765).

Reaction sequence 2 (genes listed for only part of it)
1) Sulfur-carrier protein => Adenylyl-[sulfur-carrier protein]. Reaction R07459. No gene is listed for this step.
2) Adenylyl-[sulfur-carrier protein] => Thiocarboxy-[sulfur-carrier protein]. Reaction R07461. No gene is listed for this step.
3) New starting compound: Glycine => Iminoglycine. Glycine + Oxygen <=> Iminoglycine + Hydrogen peroxide (R07463, EC 1.4.3.19). Catalysed by glycine oxidase: thiO (DJ533_15030).
4) 1-Deoxy-D-xylulose 5-phosphate + Iminoglycine + Thiocarboxy-[sulfur-carrier protein] => 2-[(2R,5Z)-2-Carboxy-4-methylthiazol-5(2H)-ylidene]ethyl phosphate. 1-Deoxy-D-xylulose 5-phosphate + Iminoglycine + Thiocarboxy-[sulfur-carrier protein] <=> 2-[(2R,5Z)-2-Carboxy-4-methylthiazol-5(2H)-ylidene]ethyl phosphate + Sulfur-carrier protein + 2 H2O (R10247, EC 2.8.1.10). Catalysed by thiazole synthase: DJ533_08155.
5) 2-[(2R,5Z)-2-Carboxy-4-methylthiazol-5(2H)-ylidene]ethyl phosphate => 2-(2-Carboxy-4-methylthiazol-5-yl)ethyl phosphate. Reaction R09977. No gene is listed for this step.
6) New starting compound: Aminoimidazole ribotide => 4-Amino-2-methyl-5-(phosphooxymethyl)pyrimidine. Aminoimidazole ribotide + S-Adenosyl-L-methionine <=> 4-Amino-2-methyl-5-(phosphooxymethyl)pyrimidine + 5'-Deoxyadenosine + L-Methionine + Formate + CO (R03472, EC 4.1.99.17). Catalysed by phosphomethylpyrimidine synthase: thiC (DJ533_04260).
7) 4-Amino-2-methyl-5-(phosphooxymethyl)pyrimidine => 4-Amino-5-hydroxymethyl-2-methylpyrimidine diphosphate. Reaction R04509 (DJ533_15060), as in step 3 of reaction sequence 1.
8) 4-Amino-5-hydroxymethyl-2-methylpyrimidine diphosphate + 2-(2-Carboxy-4-methylthiazol-5-yl)ethyl phosphate => Thiamin monophosphate. 4-Amino-5-hydroxymethyl-2-methylpyrimidine diphosphate + 2-(2-Carboxy-4-methylthiazol-5-yl)ethyl phosphate <=> Thiamin monophosphate + Diphosphate + CO2 (R10712, EC 2.5.1.3). Catalysed by thiamine-phosphate pyrophosphorylase: thiE.
9) Thiamin monophosphate => Thiamin diphosphate. ATP + Thiamin monophosphate <=> ADP + Thiamin diphosphate (R00617, EC 2.7.4.16). Catalysed by thiamine-monophosphate kinase: thiL (DJ533_18035).

Further reactions
- Thiamin monophosphate => Thiamine. Thiamin monophosphate + H2O <=> Thiamine + Orthophosphate (R02135, EC 3.1.3.100). Catalysed by ribosome biogenesis GTPase / thiamine phosphate phosphatase: rsgA (DJ533_16105).
- Thiamin diphosphate => Thiamin monophosphate. Thiamin diphosphate + H2O <=> Thiamin monophosphate + Orthophosphate (R00615, EC 3.6.1.-). Catalysed by ribosome biogenesis GTPase / thiamine phosphate phosphatase: rsgA.
- Thiamin diphosphate => Thiamin triphosphate. Thiamin diphosphate + ADP <=> Thiamin triphosphate + AMP (R11319, EC 2.7.4.3). Catalysed by adenylate kinase: DJ533_14615.
- Thiamine => 4-Amino-5-hydroxymethyl-2-methylpyrimidine + 5-(2-Hydroxyethyl)-4-methylthiazole. Thiamine + H2O <=> 4-Amino-5-hydroxymethyl-2-methylpyrimidine + 5-(2-Hydroxyethyl)-4-methylthiazole + H+ (R02133, EC 3.5.99.2). Catalysed by thiaminase (transcriptional activator TenA): tenA (DJ533_03625).
- 4-Amino-5-aminomethyl-2-methylpyrimidine => 4-Amino-5-hydroxymethyl-2-methylpyrimidine. 4-Amino-5-aminomethyl-2-methylpyrimidine + H2O <=> 4-Amino-5-hydroxymethyl-2-methylpyrimidine + Ammonia (R09993, EC 3.5.99.2). Catalysed by thiaminase (transcriptional activator TenA): tenA.
- D-Glyceraldehyde 3-phosphate + Pyruvate => 1-Deoxy-D-xylulose 5-phosphate. Pyruvate + D-Glyceraldehyde 3-phosphate <=> 1-Deoxy-D-xylulose 5-phosphate + CO2 (R05636, EC 2.2.1.7). Catalysed by 1-deoxy-D-xylulose-5-phosphate synthase: DJ533_04775.
- [Enzyme]-cysteine + L-Cysteine => [Enzyme]-S-sulfanylcysteine. [Enzyme]-cysteine + L-Cysteine <=> [Enzyme]-S-sulfanylcysteine + L-Alanine (R07460, EC 2.8.1.7). Catalysed by cysteine desulfurase: DJ533_09685.

This pathway is Thiamine metabolism - Acinetobacter defluvii.
KEGG pathway adv00730
Class: Metabolism > Metabolism of cofactors and vitamins

Modules complete in this genome
- Thiamine salvage pathway, HMP/HET => TMP (M00899)
